MapMan bin: RNA biosynthesis > transcriptional regulation > transcriptional co-activator (BET/GTE)
Species: Cucumis sativus L.
Database: MapMan bin assignment (PLAZA 5.0)
Identifier: 15.5.52
Parent bin: RNA biosynthesis > transcriptional regulation

Genes assigned to this bin (9):
- CsaV3_4G008370
- CsaV3_3G027270
- CsaV3_7G007420
- CsaV3_5G025830
- CsaV3_6G037610
- CsaV3_4G014650
- CsaV3_6G018740
- CsaV3_1G000730
- CsaV3_6G051270
